Chlorella Ohadii GEM (fayazsoleymani/c_ohadii_GEM): guanosine ribonucleotides de novo biosynthesis
Organism: Chlorella ohadii
4 reactions and 6 genes.

1. FAD-dependent urate hydroxylase (RXN-11186), EC 1.14.13.113
   H+ + urate + oxygen + NADH → (S)-5-hydroxyisourate + H2O + NAD+  (mitochondrion)
   Genes: KAI7842155.1

2. crotonyl-[acyl-carrier-protein] reductase (NADH);crotonyl-[acp] reductase (RXN-9657), EC 1.3.1.9
   Crotonyl-ACPs + H+ + NADH → NAD+ + Butanoyl-ACPs  (chloroplast)
   Genes: KAI7843055.1

3. uracil-DNA glycosylase;uracil DNA glycosylase (RXN0-2584), EC 3.2.2.27
   DNA-with-Uracils + H2O → uracil + DNA-containing-a-Apyrimidinic-Sites  (cytoplasm)
   Genes: KAI7840706.1 or KAI7846131.1

4. RXN-14819, EC 1.1.1.363
   6-phospho D-glucono-1,5-lactone + NADH-P-OR-NOP + H+ → D-glucopyranose-6-phosphate + NAD-P-OR-NOP  (cytoplasm)
   Genes: KAI7838852.1 or KAI7846059.1

Genes: KAI7842155.1, KAI7843055.1, KAI7840706.1, KAI7846131.1, KAI7838852.1, KAI7846059.1